Glycolysis in Janibacter indicus YFY001

Genome GCF_001889125.1 (Actinomycetota); 11 of 18 orthologous groups present.

- Pgi, Glucose-6-phosphate isomerase (COG0166; EC 5.3.1.9): ASJ30_RS08325 (WP_072624680.1, 538 aa)
  alpha-D-glucose 6-phosphate = beta-D-fructose 6-phosphate
- PfkA, 6-phosphofructokinase, ATP- or PPi-dependent (COG0205; EC 2.7.1.11;EC 2.7.1.90): ASJ30_RS13405 (WP_072625527.1, 399 aa)
  beta-D-fructose 6-phosphate + ATP = beta-D-fructose 1,6-bisphosphate + ADP + H(+); beta-D-fructose 6-phosphate + diphosphate = beta-D-fructose 1,6-bisphosphate + phosphate + H(+)
- RbsK, 6-phosphofructokinase, ribokinase family (COG0524; EC 2.7.1.11): ASJ30_RS03090 (WP_072623806.1, 320 aa), ASJ30_RS06570 (WP_072624399.1, 329 aa), ASJ30_RS11525 (WP_072625214.1, 307 aa), ASJ30_RS16245 (WP_257786369.1, 321 aa)
  beta-D-fructose 6-phosphate + ATP = beta-D-fructose 1,6-bisphosphate + ADP + H(+)
- Fba, Fructose bisphosphate aldolase, class II (COG0191; EC 4.1.2.13): ASJ30_RS01030 (WP_072623468.1, 344 aa)
  beta-D-fructose 1,6-bisphosphate = D-glyceraldehyde 3-phosphate + dihydroxyacetone phosphate
- FbaB, Fructose bisphosphate aldolase, class IA (COG1830; EC 4.1.2.13): ASJ30_RS16240 (WP_072626397.1, 306 aa)
  beta-D-fructose 1,6-bisphosphate = D-glyceraldehyde 3-phosphate + dihydroxyacetone phosphate
- TpiA, Triosephosphate isomerase (COG0149; EC 5.3.1.1): ASJ30_RS08355 (WP_072624686.1, 264 aa)
  D-glyceraldehyde 3-phosphate = dihydroxyacetone phosphate
- GapA, Glyceraldehyde-3-phosphate dehydrogenase (COG0057; EC 1.2.1.12): ASJ30_RS08365 (WP_072624688.1, 335 aa), ASJ30_RS14950 (WP_072625794.1, 485 aa)
  D-glyceraldehyde 3-phosphate + phosphate + NAD(+) = (2R)-3-phospho-glyceroyl phosphate + NADH + H(+)
- Pgk, 3-phosphoglycerate kinase (COG0126; EC 2.7.2.3): ASJ30_RS08360 (WP_072624687.1, 403 aa)
  (2R)-3-phosphoglycerate + ATP = (2R)-3-phospho-glyceroyl phosphate + ADP
- GpmA, Phosphoglycerate mutase, BPG-dependent (COG0588; EC 5.4.2.11): ASJ30_RS01575 (WP_072623549.1, 244 aa)
  (2R)-2-phosphoglycerate = (2R)-3-phosphoglycerate
- Eno, Enolase (COG0148; EC 4.2.1.11): ASJ30_RS12350 (WP_072625352.1, 426 aa)
  (2R)-2-phosphoglycerate = phosphoenolpyruvate + H2O
- PykF, Pyruvate kinase (COG0469; EC 2.7.1.40): ASJ30_RS08600 (WP_072624726.1, 494 aa)
  pyruvate + ATP = phosphoenolpyruvate + ADP + H(+)
Not found in this genome: Glk (COG0837), Hxk (COG5026), OxdD (COG2140), Pfk2 (COG4809), Fba1 (COG3588), GpmI (COG0696), ApgM (COG3635)
